Thiamine diphosphate biosynthesis in Desulfosalsimonas propionicica

Class: Cofactor biosynthesis. Proteins placed by automatic annotation (unreviewed entries).

Sub-pathway: 4-methyl-5-(2-phosphoethyl)-thiazole from 5-(2-hydroxyethyl)-4-methylthiazole
Step 1 of 1: hydroxyethylthiazole kinase (EC 2.7.1.50). Genes: thiM (HNR65_002213, A0A7W0HL36)
  5-(2-hydroxyethyl)-4-methylthiazole + ATP = 4-methyl-5-(2-phosphooxyethyl)-thiazole + ADP + H(+) [RHEA:24212]

Sub-pathway: thiamine phosphate from 4-amino-2-methyl-5-diphosphomethylpyrimidine and 4-methyl-5-(2-phosphoethyl)-thiazole
Step 1 of 1: thiamine phosphate synthase (EC 2.5.1.3); thiamine-phosphate kinase (EC 2.7.4.16). Genes: thiL (HNR65_002639, A0A7W0CAX1)
  2-[(2R,5Z)-2-carboxy-4-methylthiazol-5(2H)-ylidene]ethyl phosphate + 4-amino-2-methyl-5-(diphosphooxymethyl)pyrimidine + 2 H(+) = thiamine phosphate + CO2 + diphosphate [RHEA:47844]
  2-(2-carboxy-4-methylthiazol-5-yl)ethyl phosphate + 4-amino-2-methyl-5-(diphosphooxymethyl)pyrimidine + 2 H(+) = thiamine phosphate + CO2 + diphosphate [RHEA:47848]
  4-methyl-5-(2-phosphooxyethyl)-thiazole + 4-amino-2-methyl-5-(diphosphooxymethyl)pyrimidine + H(+) = thiamine phosphate + diphosphate [RHEA:22328]
  thiamine phosphate + ATP = thiamine diphosphate + ADP [RHEA:15913]

Not placed at a step:
Member: phosphomethylpyrimidine synthase (EC 4.1.99.17). Genes: thiC (HNR65_000077, A0A7W0HJ39)
  5-amino-1-(5-phospho-beta-D-ribosyl)imidazole + S-adenosyl-L-methionine = 4-amino-2-methyl-5-(phosphooxymethyl)pyrimidine + CO + 5'-deoxyadenosine + formate + L-methionine + 3 H(+) [RHEA:24840]
Member: sulfide-dependent adenosine diphosphate thiazole synthase (EC 2.4.2.59). Genes: thi4 (HNR65_000076, A0A7W0HJ40)
  hydrogen sulfide + glycine + NAD(+) = ADP-5-ethyl-4-methylthiazole-2-carboxylate + nicotinamide + 3 H2O + H(+) [RHEA:55704]
Other members. Genes: HNR65_002487 (A0A7W0CAF8)
